A KEGG organism pathway
Organism: Novibacillus thermophilus (Prokaryotes > Bacteria > Bacilli > Novibacillus)
The steps and any description are KEGG's general ones. This genome's genes are matched to them by orthology.

[Reactions]
* L-Aspartate => 4-Phospho-L-aspartate. ATP + L-Aspartate <=> ADP + 4-Phospho-L-aspartate (R00480, EC 2.7.2.4). Catalysed by aspartate kinase: B0W44_14875, B0W44_11650.
* Sulfate => Adenylyl sulfate. ATP + Sulfate <=> Diphosphate + Adenylyl sulfate (R00529, EC 2.7.7.4). Catalysed by sulfate adenylyltransferase: B0W44_14530, B0W44_05565.
* Pyruvate + L-Aspartate 4-semialdehyde => (2S,4S)-4-Hydroxy-2,3,4,5-tetrahydrodipicolinate. L-Aspartate 4-semialdehyde + Pyruvate <=> (2S,4S)-4-Hydroxy-2,3,4,5-tetrahydrodipicolinate + H2O (R10147, EC 4.3.3.7). Catalysed by 4-hydroxy-tetrahydrodipicolinate synthase: B0W44_14870.

[Other genes on the map]
* B0W44_14880: aspartate-semialdehyde dehydrogenase [K00133; EC 1.2.1.11]

The pathway described above: Monobactam biosynthesis - Novibacillus thermophilus
KEGG pathway ntr00261
Class: Metabolism > Biosynthesis of other secondary metabolites
